Spermidine biosynthesis in Anaerobranca californiensis DSM 14826

Class: Amine and polyamine biosynthesis. Proteins placed by automatic annotation (unreviewed entries).

Sub-pathway: spermidine from putrescine
Step 1 of 1: spermidine synthase (EC 2.5.1.16). Genes: speE (SAMN02745227_00692, A0A1M6M712), speE (SAMN02745227_01119, A0A1M6NGQ5)
  S-adenosyl 3-(methylsulfanyl)propylamine + putrescine = S-methyl-5'-thioadenosine + spermidine + H(+) [RHEA:12721]
